EIF5A hypusination in Strongyloides venezuelensis

Class: Protein modification. Proteins placed by automatic annotation (unreviewed entries).

Member: deoxyhypusine monooxygenase (EC 1.14.99.29). Genes: A0A0K0F5W3
  [eIF5A protein]-deoxyhypusine + AH2 + O2 = [eIF5A protein]-hypusine + A + H2O [RHEA:14101]
